Oxidative phosphorylation in Nonomuraea rubra

Class: Energy metabolism. Proteins placed by automatic annotation (unreviewed entries).

Member: cytochrome-c oxidase (EC 7.1.1.9). Genes: HD593_004750 (A0A7X0NUR4), HD593_007803 (A0A7X0P0H8), HD593_003135 (A0A7X0TYJ9)
  4 Fe(II)-[cytochrome c] + O2 + 8 H(+)(in) = 4 Fe(III)-[cytochrome c] + 2 H2O + 4 H(+)(out) [RHEA:11436]
